EMBL GEMs Pseudomonas guineae LMG 24016: Anaplerotic Reactions
Organism: Pseudomonas guineae LMG 24016
6 reactions and 7 genes.
The model file names no subsystems; reactions are grouped by the subsystem or pathway that their identifiers have in BiGG, VMH, KEGG or MetaCyc, so a group may be only a fragment of its pathway.

- Isocitrate -> Glyoxylate + Succinate in the cytosol. Isocitrate lyase (EC 4.1.3.1), encoded by WP_090241976.1.
- Acetyl-CoA + Glyoxylate + H2O -> CoA + H+ + L-Malate in the cytosol. Malate synthase (EC 2.3.3.9), encoded by WP_090240748.1 or WP_090244059.1.
- L-Malate + NAD+ -> CO2 + NADH + Pyruvate in the cytosol. Malic enzyme (NAD) (EC 1.1.1.39), encoded by WP_090240348.1.
- H2O + Diphosphate -> H+ + 2 Phosphate in the cytosol. Inorganic diphosphatase (EC 3.6.1.1), encoded by WP_090243268.1.
- CO2 + H2O + Phosphoenolpyruvate -> H+ + Oxaloacetate + Phosphate in the cytosol. Phosphoenolpyruvate carboxylase (EC 4.1.1.31), encoded by WP_090239172.1.
- ATP + Oxaloacetate -> ADP + CO2 + Phosphoenolpyruvate in the cytosol. Phosphoenolpyruvate carboxykinase (EC 4.1.1.49), encoded by WP_090240620.1.